Carbon fixation in photosynthetic organisms - Lelliottia amnigena
KEGG pathway laz00710
Organism: Lelliottia amnigena (Prokaryotes > Bacteria > Enterobacteria > Lelliottia)
Projected from a reference pathway through KEGG orthologs, so not all of it need apply to this organism.
Class: Metabolism > Energy metabolism

CAM (Crassulacean acid metabolism), dark (module M00168, complete in this genome):
1. Phosphoenolpyruvate + CO2 => Oxaloacetate. Orthophosphate + Oxaloacetate <=> H2O + Phosphoenolpyruvate + CO2 (R00345, EC 4.1.1.31). Catalysed by phosphoenolpyruvate carboxylase: A8A57_21010.
2. Oxaloacetate => (S)-Malate. (S)-Malate + NAD+ <=> Oxaloacetate + NADH + H+ (R00342, EC 1.1.1.37). Catalysed by malate dehydrogenase: A8A57_19080.

Reductive pentose phosphate cycle (Calvin cycle) (module M00165, partly present):
1. CO2 + D-Ribulose 1,5-bisphosphate => 3-Phospho-D-glycerate. Reaction R00024. No gene is listed for this step.
2. 3-Phospho-D-glycerate => 3-Phospho-D-glyceroyl phosphate. ATP + 3-Phospho-D-glycerate <=> ADP + 3-Phospho-D-glyceroyl phosphate (R01512, EC 2.7.2.3). Catalysed by phosphoglycerate kinase: A8A57_17320.
3. 3-Phospho-D-glyceroyl phosphate => D-Glyceraldehyde 3-phosphate. D-Glyceraldehyde 3-phosphate + Orthophosphate + NAD+ <=> 3-Phospho-D-glyceroyl phosphate + NADH + H+ (R01061, EC 1.2.1.12). Catalysed by glyceraldehyde 3-phosphate dehydrogenase (phosphorylating): A8A57_08745, A8A57_10415.
4. D-Glyceraldehyde 3-phosphate <=> Glycerone phosphate (R01015, EC 5.3.1.1). Catalysed by triosephosphate isomerase (TIM): A8A57_21125.
5. D-Glyceraldehyde 3-phosphate + Glycerone phosphate => D-Fructose 1,6-bisphosphate. D-Fructose 1,6-bisphosphate <=> Glycerone phosphate + D-Glyceraldehyde 3-phosphate (R01068, EC 4.1.2.13). Catalysed by fructose-bisphosphate aldolase, class II: A8A57_01655, A8A57_17315; fructose-bisphosphate aldolase, class I: A8A57_14070.
6. D-Fructose 1,6-bisphosphate => D-Fructose 6-phosphate. D-Fructose 1,6-bisphosphate + H2O <=> D-Fructose 6-phosphate + Orthophosphate (R00762, EC 3.1.3.11). Catalysed by fructose-1,6-bisphosphatase II: A8A57_17340, A8A57_21105; fructose-1,6-bisphosphatase I: A8A57_02390.
7. D-Fructose 6-phosphate + D-Glyceraldehyde 3-phosphate <=> D-Erythrose 4-phosphate + D-Xylulose 5-phosphate (R01067, EC 2.2.1.1). Catalysed by transketolase: A8A57_14780, A8A57_14785, A8A57_15280, A8A57_17360.
8. D-Erythrose 4-phosphate + Glycerone phosphate => Sedoheptulose 1,7-bisphosphate. Sedoheptulose 1,7-bisphosphate <=> Glycerone phosphate + D-Erythrose 4-phosphate (R01829, EC 4.1.2.13). Catalysed by fructose-bisphosphate aldolase, class II: A8A57_01655, A8A57_17315; fructose-bisphosphate aldolase, class I: A8A57_14070.
9. From the product of step 7: D-Erythrose 4-phosphate + D-Fructose 6-phosphate => Sedoheptulose 7-phosphate + D-Glyceraldehyde 3-phosphate. Sedoheptulose 7-phosphate + D-Glyceraldehyde 3-phosphate <=> D-Erythrose 4-phosphate + D-Fructose 6-phosphate (R08575, EC 2.2.1.2). Catalysed by transaldolase: A8A57_03285, A8A57_15275.
10. From the product of step 8: Sedoheptulose 1,7-bisphosphate => Sedoheptulose 7-phosphate. Reaction R01845. No gene is listed for this step.
11. Sedoheptulose 7-phosphate + D-Glyceraldehyde 3-phosphate <=> D-Ribose 5-phosphate + D-Xylulose 5-phosphate (R01641, EC 2.2.1.1). Catalysed by transketolase: A8A57_14780, A8A57_14785, A8A57_15280, A8A57_17360.
12. D-Ribose 5-phosphate <=> D-Ribulose 5-phosphate (R01056, EC 5.3.1.6). Catalysed by ribose 5-phosphate isomerase A: A8A57_17285; ribose 5-phosphate isomerase B: A8A57_01715.
13. From the product of step 11: D-Xylulose 5-phosphate => D-Ribulose 5-phosphate. D-Ribulose 5-phosphate <=> D-Xylulose 5-phosphate (R01529, EC 5.1.3.1). Catalysed by ribulose-phosphate 3-epimerase: A8A57_19770.
14. D-Ribulose 5-phosphate => D-Ribulose 1,5-bisphosphate. ATP + D-Ribulose 5-phosphate <=> ADP + D-Ribulose 1,5-bisphosphate (R01523, EC 2.7.1.19). Catalysed by phosphoribulokinase: A8A57_19675.

Further reactions:
- Oxaloacetate => Phosphoenolpyruvate. ATP + Oxaloacetate <=> ADP + Phosphoenolpyruvate + CO2 (R00341, EC 4.1.1.49). Catalysed by phosphoenolpyruvate carboxykinase (ATP): A8A57_19855.
- (S)-Malate <=> Pyruvate + CO2. (S)-Malate + NADP+ <=> Pyruvate + CO2 + NADPH + H+ (R00216, EC 1.1.1.40). Catalysed by malate dehydrogenase (oxaloacetate-decarboxylating)(NADP+): A8A57_15270.

Modules complete in this genome:
- CAM (Crassulacean acid metabolism), dark (M00168)
